Isopentenyl diphosphate biosynthesis via DXP pathway in Leptospirillum ferriphilum YSK

Class: Isoprenoid biosynthesis. Proteins placed by automatic annotation (unreviewed entries).

Sub-pathway: isopentenyl diphosphate from 1-deoxy-D-xylulose 5-phosphate
Step 1 of 6: 1-deoxy-D-xylulose-5-phosphate reductoisomerase (EC 1.1.1.267). Genes: dxr (Y981_10970, A0A059XR51)
  2-C-methyl-D-erythritol 4-phosphate + NADP(+) = 1-deoxy-D-xylulose 5-phosphate + NADPH + H(+) [RHEA:13717]
Step 3 of 6: 4-(cytidine 5'-diphospho)-2-C-methyl-D-erythritol kinase (EC 2.7.1.148). Genes: ipk (Y981_08145, A0A059XVA3)
  4-CDP-2-C-methyl-D-erythritol + ATP = 4-CDP-2-C-methyl-D-erythritol 2-phosphate + ADP + H(+) [RHEA:18437]
Step 4 of 6: 2-C-methyl-D-erythritol 2,4-cyclodiphosphate synthase (EC 4.6.1.12); 2-C-methyl-D-erythritol 4-phosphate cytidylyltransferase (EC 2.7.7.60). Genes: ispDF (Y981_06075, A0A059XPI0)
  4-CDP-2-C-methyl-D-erythritol 2-phosphate = 2-C-methyl-D-erythritol 2,4-cyclic diphosphate + CMP [RHEA:23864]
  2-C-methyl-D-erythritol 4-phosphate + CTP + H(+) = 4-CDP-2-C-methyl-D-erythritol + diphosphate [RHEA:13429]
Step 5 of 6: (E)-4-hydroxy-3-methylbut-2-enyl-diphosphate synthase (flavodoxin) (EC 1.17.7.3). Genes: ispG (Y981_10960, A0A059Y0T1)
  (2E)-4-hydroxy-3-methylbut-2-enyl diphosphate + oxidized [flavodoxin] + H2O + 2 H(+) = 2-C-methyl-D-erythritol 2,4-cyclic diphosphate + reduced [flavodoxin] [RHEA:43604]
Step 6 of 6: 4-hydroxy-3-methylbut-2-enyl diphosphate reductase (EC 1.17.7.4). Genes: ispH (Y981_03795, A0A059XTR6)
  dimethylallyl diphosphate + 2 oxidized [2Fe-2S]-[ferredoxin] + H2O = (2E)-4-hydroxy-3-methylbut-2-enyl diphosphate + 2 reduced [2Fe-2S]-[ferredoxin] + 2 H(+) [RHEA:24825]
  isopentenyl diphosphate + 2 oxidized [2Fe-2S]-[ferredoxin] + H2O = (2E)-4-hydroxy-3-methylbut-2-enyl diphosphate + 2 reduced [2Fe-2S]-[ferredoxin] + 2 H(+) [RHEA:24488]
